# Inositol phosphate metabolism - Sorangium sp. So ce836
KEGG pathway sorg00562
Organism: Sorangium sp. So ce836 (Prokaryotes > Bacteria > Myxococcota > Sorangium)
Projected from a reference pathway through KEGG orthologs, so not all of it need apply to this organism.
Only part of this genome's gene assignments is listed here.
Class: Metabolism > Carbohydrate metabolism

## Reactions
1D-myo-Inositol 3-phosphate => myo-Inositol. 1D-myo-Inositol 3-phosphate + H2O <=> myo-Inositol + Orthophosphate (R01187, EC 3.1.3.25). Catalysed by myo-inositol-1(or 4)-monophosphatase: cysQ_1 (NQZ70_00955), cysQ_2 (NQZ70_01081), suhB (NQZ70_08992).
Inositol 1-phosphate => myo-Inositol. Inositol 1-phosphate + H2O <=> myo-Inositol + Orthophosphate (R01185, EC 3.1.3.25). Catalysed by myo-inositol-1(or 4)-monophosphatase: cysQ_1, cysQ_2, suhB.
3-Oxopropanoate => Acetyl-CoA. 3-Oxopropanoate + CoA + NAD+ <=> Acetyl-CoA + CO2 + NADH + H+ (R00705, EC 1.2.1.18, 1.2.1.27). Catalysed by malonate-semialdehyde dehydrogenase (acetylating) / methylmalonate-semialdehyde dehydrogenase: bauC (NQZ70_05117), mmsA (NQZ70_07787).
3-Oxopropanoate => Acetyl-CoA. 3-Oxopropanoate + CoA + NADP+ <=> Acetyl-CoA + CO2 + NADPH + H+ (R00706, EC 1.2.1.18). Catalysed by malonate-semialdehyde dehydrogenase (acetylating) / methylmalonate-semialdehyde dehydrogenase: bauC, mmsA.
Glycerone phosphate => D-Glyceraldehyde 3-phosphate. D-Glyceraldehyde 3-phosphate <=> Glycerone phosphate (R01015, EC 5.3.1.1). Catalysed by triosephosphate isomerase (TIM): tpiA (NQZ70_08700).
1D-myo-Inositol 3-phosphate => 1-Phosphatidyl-1D-myo-inositol 3-phosphate. 1D-myo-Inositol 3-phosphate + CDP-diacylglycerol <=> 1-Phosphatidyl-1D-myo-inositol 3-phosphate + CMP (R13328, EC 2.7.8.-). Catalysed by phosphatidylinositol phosphate synthase: NQZ70_04815.
myo-Inositol 4-phosphate => myo-Inositol. myo-Inositol 4-phosphate + H2O <=> myo-Inositol + Orthophosphate (R01186, EC 3.1.3.25). Catalysed by myo-inositol-1(or 4)-monophosphatase: cysQ_1, cysQ_2, suhB.
